EMBL GEMs Thermoflexibacter ruber GEY DSM 9560: Methionine Metabolism
Organism: Thermoflexibacter ruber GEY DSM 9560
19 reactions and 13 genes.
The model file names no subsystems; reactions are grouped by the subsystem or pathway that their identifiers have in BiGG, VMH, KEGG or MetaCyc, so a group may be only a fragment of its pathway.

- Acetyl-CoA + L-Homoserine <=> CoA + O Acetyl L homoserine in the cytosol. Homoserine O trans acetylase (EC 2.3.1.31), encoded by WP_091543535.1.
- Hydrogen sulfide + O Acetyl L homoserine => Acetate + H+ + L-Homocysteine in the cytosol. O acetylhomoserine  thiol  lyase (EC 2.5.1.49), encoded by WP_091542102.1 or WP_091543537.1.
- S-Adenosyl-L-homocysteine + H2O <=> Adenosine + L-Homocysteine in the cytosol. Adenosylhomocysteinase (EC 3.3.1.1), encoded by WP_091542745.1.
- L-Homocysteine + L-Serine => L-Cystathionine + H2O in the cytosol. Cystathionine beta synthase (EC 4.2.1.22), encoded by WP_091546561.1.
- L-Cystathionine + H2O => 2-Oxobutanoate + L-Cysteine + Ammonium in the cytosol. Cystathionine g lyase (EC 4.4.1.1), encoded by WP_091538295.1 or WP_091542102.1.
- L-Cysteine + O Acetyl L homoserine => Acetate + L-Cystathionine + H+ in the cytosol. Metb1 (EC 2.5.1.48), encoded by WP_091542102.1.
- L-Cysteine + O-Succinyl-L-homoserine => L-Cystathionine + H+ + Succinate in the cytosol. O-succinylhomoserine lyase (L-cysteine) (EC 2.5.1.48), encoded by WP_091542102.1 or (WP_091542102.1 and WP_091545446.1).
- 5-Methyltetrahydrofolate + L-Homocysteine => H+ + L-Methionine + 5,6,7,8-Tetrahydrofolate in the cytosol. Methionine synthase (EC 2.1.1.13), encoded by WP_091538274.1 or WP_091541231.1.
- ATP + H2O + L-Methionine => S-Adenosyl-L-methionine + Phosphate + Diphosphate in the cytosol. Methionine adenosyltransferase (EC 2.5.1.6), encoded by WP_091544902.1.
- S-Adenosyl-L-methionine + Cytosine <=> S-Adenosyl-L-homocysteine + H+ + 5-Methylcytosine in the cytosol. Cytosine 5 methyltransferase (EC 2.1.1.37), no gene assigned.
- H2O + L-Methionine => 2-Oxobutanoate + Ammonium + Methanethiol in the cytosol. Methionine g lyase (EC 4.4.1.11), encoded by WP_091545446.1.
- Hydrogen peroxide + L-Methionine => H2O + L-Methionine Sulfoxide in the cytosol. Methionine oxidation (spontaneous), spontaneous (no gene).
- L-Methionine Sulfoxide + Reduced thioredoxin => H2O + L-Methionine + Oxidized thioredoxin in the cytosol. L-methionine-S-oxide reductase (EC 1.8.4.14), encoded by WP_091549624.1.
- Hydrogen peroxide + L-Methionine => H2O + L-methionine-R-sulfoxide in the cytosol. Methionine oxidation 2 (spontaneous), spontaneous (no gene).
- L-methionine-R-sulfoxide + Reduced thioredoxin => H2O + L-Methionine + Oxidized thioredoxin in the cytosol. L-methionine-R-sulfoxide reductase (EC 1.8.4.14), encoded by WP_091546440.1 or (WP_091542516.1 and WP_091546440.1).
- 5-Methyltetrahydrofolate + L-Homocysteine => L-Methionine + 5,6,7,8-Tetrahydrofolate in the cytosol. METS (EC 2.1.1.13), encoded by WP_091538274.1 or WP_091541231.1.
- L-Homoserine + Succinyl-CoA => CoA + O-Succinyl-L-homoserine in the cytosol. Homoserine O-succinyltransferase (EC 2.3.1.46), no gene assigned.
- Hydrogen sulfide + O-Succinyl-L-homoserine => H+ + L-Homocysteine + Succinate in the cytosol. O-succinylhomoserine lyase (H2S) (EC 2.5.1.48), encoded by WP_091542102.1.
- H2O + O-Succinyl-L-homoserine => 2-Oxobutanoate + H+ + Ammonium + Succinate in the cytosol. O succinylhomoserine lyase  elimination   reversible (EC 4.2.99.9), encoded by WP_091542102.1 or (WP_091542102.1 and WP_091545446.1).